Photosynthesis > photophosphorylation > photosystem I > assembly and maintenance > assembly factor (HCF101)
Cardamine hirsuta, MapMan bin assignment (PLAZA 5.0)

Identifier: 1.1.4.3.1
Parent bin: Photosynthesis > photophosphorylation > photosystem I > assembly and maintenance

Genes assigned to this bin (1):
- CARHR100520
